L-valine biosynthesis in Leucobacter triazinivorans

Class: Amino-acid biosynthesis. Proteins placed by automatic annotation (unreviewed entries).

Sub-pathway: L-valine from pyruvate
Step 1 of 4: acetolactate synthase (EC 2.2.1.6). Genes: ilvN (EVS81_02870, A0A4P6KDE4), EVS81_02875 (A0A4V0Z1C2)
  2 pyruvate + H(+) = (2S)-2-acetolactate + CO2 [RHEA:25249]
Step 2 of 4: ketol-acid reductoisomerase (NADP(+)) (EC 1.1.1.86); ketol-acid reductoisomerase [NAD(P)(+)] (EC 1.1.1.383). Genes: ilvC (EVS81_02865, A0A4P6KCB5)
  (2R)-2,3-dihydroxy-3-methylbutanoate + NADP(+) = (2S)-2-acetolactate + NADPH + H(+) [RHEA:22068]
  (2R,3R)-2,3-dihydroxy-3-methylpentanoate + NADP(+) = (S)-2-ethyl-2-hydroxy-3-oxobutanoate + NADPH + H(+) [RHEA:13493]
Step 3 of 4: dihydroxy-acid dehydratase (EC 4.2.1.9). Genes: ilvD (EVS81_02880, A0A4P6KCZ5)
  (2R)-2,3-dihydroxy-3-methylbutanoate = 3-methyl-2-oxobutanoate + H2O [RHEA:24809]
  (2R,3R)-2,3-dihydroxy-3-methylpentanoate = (S)-3-methyl-2-oxopentanoate + H2O [RHEA:27694]
Step 4 of 4: branched-chain-amino-acid transaminase (EC 2.6.1.42). Genes: EVS81_14445 (A0A4V0Z1X0)
  L-isoleucine + 2-oxoglutarate = (S)-3-methyl-2-oxopentanoate + L-glutamate [RHEA:24801]
  L-leucine + 2-oxoglutarate = 4-methyl-2-oxopentanoate + L-glutamate [RHEA:18321]
  L-valine + 2-oxoglutarate = 3-methyl-2-oxobutanoate + L-glutamate [RHEA:24813]
